Pentose phosphate pathway in Thermomonas fusca

Class: Carbohydrate degradation. Proteins placed by automatic annotation (unreviewed entries).

Sub-pathway: D-ribose 5-phosphate from D-ribulose 5-phosphate (non-oxidative stage)
Step 1 of 1: ribose-5-phosphate isomerase (EC 5.3.1.6). Genes: rpiA (E5S66_03145, A0A5R9PJ72)
  aldehydo-D-ribose 5-phosphate = D-ribulose 5-phosphate [RHEA:14657]

Sub-pathway: D-glyceraldehyde 3-phosphate and beta-D-fructose 6-phosphate from D-ribose 5-phosphate and D-xylulose 5-phosphate (non-oxidative stage)
Step 2 of 3: transaldolase (EC 2.2.1.2). Genes: tal (E5S66_01955, A0A5R9PH46)
  D-sedoheptulose 7-phosphate + D-glyceraldehyde 3-phosphate = D-erythrose 4-phosphate + beta-D-fructose 6-phosphate [RHEA:17053]

Sub-pathway: D-ribulose 5-phosphate from D-glucose 6-phosphate (oxidative stage)
Step 1 of 3: glucose-6-phosphate dehydrogenase (NADP(+)) (EC 1.1.1.49); glucose-6-phosphate dehydrogenase [NAD(P)(+)] (EC 1.1.1.363). Genes: zwf (E5S66_12675, A0A5R9PBI6)
  D-glucose 6-phosphate + NADP(+) = 6-phospho-D-glucono-1,5-lactone + NADPH + H(+) [RHEA:15841]
